# Ribosome - Methylocystis hydrogenophila
KEGG pathway msc03010
Organism: Methylocystis hydrogenophila (Prokaryotes > Bacteria > Alphaproteobacteria > Methylocystis)
Genes are placed on KEGG's reference pathway by orthology. The organism may not use every step.
Class: Genetic Information Processing > Translation

## Genes
16S_rRNA: 16S ribosomal RNA [K01977]
23S_rRNA: 23S ribosomal RNA [K01980]
5S_rRNA: 5S ribosomal RNA [K01985]
BN69_0709: Ribosomal protein S1 [K02945]
rpsB (BN69_3132): 30S ribosomal protein S2 [K02967]
rpsC (BN69_1273): 30S ribosomal protein S3 [K02982]
rpsD (BN69_0712): 30S ribosomal protein S4 [K02986]
rpsE (BN69_1262): 30S ribosomal protein S5 [K02988]
rpsF (BN69_1298): 30S ribosomal protein S6 [K02990]
rpsG (BN69_1283): 30S ribosomal protein S7 [K02992]
rpsH (BN69_1265): 30S ribosomal protein S8 [K02994]
rpsI (BN69_0934): 30S ribosomal protein S9 [K02996]
rpsJ (BN69_1280): 30S ribosomal protein S10 [K02946]
rpsK (BN69_1256): 30S ribosomal protein S11 [K02948]
rpsL (BN69_1284): 30S ribosomal protein S12 [K02950]
rpsM (BN69_1257): 30S ribosomal protein S13 [K02952]
rpsN (BN69_1266): 30S ribosomal protein S14 [K02954]
rpsO (BN69_1763): 30S ribosomal protein S15 [K02956]
rpsP (BN69_2102): 30S ribosomal protein S16 (RpsP) [K02959]
rpsQ (BN69_1270): 30S ribosomal protein S17 [K02961]
rpsR (BN69_1297): 30S ribosomal protein S18 [K02963]
rpsS (BN69_1275): 30S ribosomal protein S19 [K02965]
rpsT (BN69_3666): 30S ribosomal protein S20 [K02968]
rpsU (BN69_0524): 30S ribosomal protein S21 [K02970]
rplA (BN69_1989): 50S ribosomal protein L1 [K02863]
rplB (BN69_1276): 50S ribosomal protein L2 [K02886]
rplC (BN69_1279): 50S ribosomal protein L3 [K02906]
rplD (BN69_1278): 50S ribosomal protein L4 [K02926]
rplE (BN69_1267): 50S ribosomal protein L5 [K02931]
rplF (BN69_1264): 50S ribosomal protein L6 [K02933]
rplI (BN69_0346): 50S ribosomal protein L9 [K02939]
rplJ (BN69_2897): 50S ribosomal protein L10 [K02864]
rplK (BN69_1988): 50S ribosomal protein L11 [K02867]
rplL (BN69_2896): 50S ribosomal protein L7/L12 [K02935]
rplM (BN69_0933): 50S ribosomal protein L13 [K02871]
rplN (BN69_1269): 50S ribosomal protein L14 [K02874]
rplO (BN69_1260): 50S ribosomal protein L15 [K02876]
rplP (BN69_1272): 50S ribosomal protein L16 [K02878]
rplQ (BN69_1254): 50S ribosomal protein L17 [K02879]
rplR (BN69_1263): 50S ribosomal protein L18 [K02881]
BN69_0041: 50S ribosomal protein L19 [K02884]
rplT (BN69_0963): 50S ribosomal protein L20 [K02887]
rplU (BN69_0947): 50S ribosomal protein L21 [K02888]
rplV (BN69_1274): 50S ribosomal protein L22 [K02890]
rplW (BN69_1277): 50S ribosomal protein L23 [K02892]
rplX (BN69_1268): 50S ribosomal protein L24 [K02895]
rplY (BN69_1153): 50S ribosomal protein L25 [K02897]
rpmA (BN69_0948): 50S ribosomal protein L27 [K02899]
rpmB (BN69_1053): 50S ribosomal protein L28 [K02902]
BN69_1271: Ribosomal protein L29 [K02904]
rpmD (BN69_1261): 50S ribosomal protein L30 [K02907]
rpmE (BN69_3570): 50S ribosomal protein L31 [K02909]
rpmF (BN69_1780): 50S ribosomal protein L32 [K02911]
rpmG (BN69_3158): 50S ribosomal protein L33 [K02913]
BN69_2797: 50S ribosomal protein L34 [K02914]
rpmI (BN69_0964): 50S ribosomal protein L35 [K02916]
BN69_2977: Ribosomal protein L36 [K02919]
